# Exopolysaccharide biosynthesis - Escherichia coli BL21(DE3)
KEGG pathway ebl00543
Organism: Escherichia coli BL21(DE3) (Prokaryotes > Bacteria > Enterobacteria > Escherichia)
Genes are placed on KEGG's reference pathway by orthology. The organism may not use every step.
Class: Metabolism > Glycan biosynthesis and metabolism

Genes
- cysE (ECD_03465): serine acetyltransferase [K00640; EC 2.3.1.30]
- wecA (ECD_03662): UDP-GlcNAc:undecaprenylphosphate GlcNAc-1-phosphate transferase [K02851; EC 2.7.8.33, 2.7.8.35]
- wecG (ECD_03673): UDP-N-acetyl-D-mannosaminuronic acid transferase [K02852; EC 2.4.1.180]
- wcaI (ECD_01956): putative colanic acid biosynthesis glycosyltransferase WcaI [K03208]
- wcaJ (ECD_01953): colanic biosynthesis UDP-glucose lipid carrier transferase [K03606; EC 2.7.8.31]
- wcaF (ECD_01960): putative colanic acid biosynthesis acetyltransferase WcaF [K03818; EC 2.3.1.-]
- wcaB (ECD_01964): putative colanic acid biosynthesis acetyltransferase WcaB [K03819; EC 2.3.1.-]
- pgaC (ECD_01024): biofilm PGA synthase PgaCD, catalytic subunit; poly-beta-1,6-N-acetyl-D-glucosamine synthase [K11936; EC 2.4.1.-]
- pgaD (ECD_01023): biofilm PGA synthase PgaCD, regulatory subunit; c-di-GMP-stimulated activity and dimerization [K11937]
- wecF (ECD_03671): TDP-Fuc4NAc:lipidIIFuc4NAc transferase [K12582; EC 2.4.1.325]
- wcaE (ECD_01961): putative colanic acid biosynthesis glycosyltransferase WcaE [K13683; EC 2.4.-.-]
- wcaC (ECD_01963): putative colanic acid biosynthesis glycosyltransferase WcaC [K13684; EC 2.4.-.-]
- wcaL (ECD_01950): colanic acid/amylovoran/stewartan biosynthesis glycosyltransferase WcaL/AmsK/CpsK [K16703; EC 2.4.-.-]
- wcaK (ECD_01951): colanic acid/amylovoran biosynthesis protein WcaK/AmsJ [K16710]
- wcaA (ECD_01965): putative colanic acid biosynthesis glycosyltransferase WcaA [K25875]
